# Col4a6
Organism: Mus musculus (translated from human by orthology)
Identifier: B1AVK5

Regulation collected from pathway and interaction resources:
- Vwf acts on Col4a6 [Cellinker; PMID 19286885]
- Ar (Androgen receptor) regulates transcription of Col4a6 [HTRIdb; PMID 20610535]
- Binding partners, no direction known: App [HINT, HPRD, SPIKE; PMID 21832049, 9136074, 16189514]; Dcn [HPRD, SPIKE; PMID 10382266, 16189514]; Fbln2 [HPRD, SPIKE; PMID 7500359, 16713569]; Matn2 [HPRD, SPIKE; PMID 12180907, 16713569]; Mmp9 [HPRD, SPIKE; PMID 9878537, 16189514]; Osm [HPRD, SPIKE; PMID 11711546, 16189514]; Serpine2 [HPRD, SPIKE; PMID 8006028, 16189514]